Organism: Zoysia japonica ssp. nagirizaki
Source: MapMan bin assignment (PLAZA 5.0)

Genes assigned to this bin (1):
- Zjn_sc00027.1.g05310.1.sm.mkhc

MapMan bin: Protein biosynthesis > ribosome biogenesis > large ribosomal subunit (LSU) > LSU processome > pre-60S ribosomal subunit nuclear assembly > ARPF2-ARRS1 assembly complex > component ARPF2
Identifier: 17.1.2.2.1.11.1
Parent bin: Protein biosynthesis > ribosome biogenesis > large ribosomal subunit (LSU) > LSU processome > pre-60S ribosomal subunit nuclear assembly > ARPF2-ARRS1 assembly complex
